Organism: Faecalicatena contorta. Proteins placed by automatic annotation (unreviewed entries).

Sub-pathway: S-adenosyl-L-methionine from L-methionine
Step 1 of 1: methionine adenosyltransferase (EC 2.5.1.6). Genes: metK (SAMN05216529_10569, A0A315ZWQ0)
  L-methionine + ATP + H2O = S-adenosyl-L-methionine + phosphate + diphosphate [RHEA:21080]

Pathway: S-adenosyl-L-methionine biosynthesis (amino-acid biosynthesis) in Faecalicatena contorta.
